Glycolysis in Ferroplasma acidarmanus Fer1

Class: Carbohydrate degradation. Proteins placed by automatic annotation (unreviewed entries).

Sub-pathway: D-glyceraldehyde 3-phosphate from glycerone phosphate
Step 1 of 1: triose-phosphate isomerase (EC 5.3.1.1). Genes: FACI_IFERC00001G1082 (S0AQL2)
  D-glyceraldehyde 3-phosphate = dihydroxyacetone phosphate [RHEA:18585]

Sub-pathway: pyruvate from D-glyceraldehyde 3-phosphate
Step 1 of 5: glyceraldehyde-3-phosphate dehydrogenase (phosphorylating) (EC 1.2.1.12); glyceraldehyde-3-phosphate dehydrogenase (NAD(P)(+)) (phosphorylating) (EC 1.2.1.59). Genes: gap (FACI_IFERC00001G1571, S0ARF1)
  D-glyceraldehyde 3-phosphate + phosphate + NAD(+) = (2R)-3-phospho-glyceroyl phosphate + NADH + H(+) [RHEA:10300]
  D-glyceraldehyde 3-phosphate + phosphate + NADP(+) = (2R)-3-phospho-glyceroyl phosphate + NADPH + H(+) [RHEA:10296]
Step 2 of 5: phosphoglycerate kinase (EC 2.7.2.3). Genes: pgk (FACI_IFERC00001G1387, S0ARG1)
  (2R)-3-phosphoglycerate + ATP = (2R)-3-phospho-glyceroyl phosphate + ADP [RHEA:14801]
Step 3 of 5: phosphoglycerate mutase (2,3-diphosphoglycerate-dependent) (EC 5.4.2.11); phosphoglycerate mutase (2,3-diphosphoglycerate-independent) (EC 5.4.2.12). Genes: apgM (FACI_IFERC00001G1458, S0AQB9)
  (2R)-2-phosphoglycerate = (2R)-3-phosphoglycerate [RHEA:15901]
Step 4 of 5: phosphopyruvate hydratase (EC 4.2.1.11). Genes: eno (FACI_IFERC00001G1336, S0AQW2)
  (2R)-2-phosphoglycerate = phosphoenolpyruvate + H2O [RHEA:10164]
Step 5 of 5: pyruvate kinase (EC 2.7.1.40). Genes: FACI_IFERC00001G0707 (S0APK2)
  pyruvate + ATP = phosphoenolpyruvate + ADP + H(+) [RHEA:18157]
